Organism: Prasinoderma coloniale
Source: MapMan bin assignment (PLAZA 5.0)

Genes assigned to this bin (2):
- PRCOL_00000186
- PRCOL_00006956

MapMan bin: Solute transport > carrier-mediated transport > nucleoside transporter (ENT)
Identifier: 24.2.16
Parent bin: Solute transport > carrier-mediated transport
